L-histidine biosynthesis in Methanocaldococcus lauensis

Class: Amino-acid biosynthesis. Proteins placed by automatic annotation (unreviewed entries).

Sub-pathway: L-histidine from 5-phospho-alpha-D-ribose 1-diphosphate
Step 1 of 9: ATP phosphoribosyltransferase (EC 2.4.2.17). Genes: hisG (MLAUSG7_0070, A0A8D6SV17)
  1-(5-phospho-beta-D-ribosyl)-ATP + diphosphate = 5-phospho-alpha-D-ribose 1-diphosphate + ATP [RHEA:18473]
Step 2 of 9: phosphoribosyl-ATP diphosphatase (EC 3.6.1.31). Genes: hisE (MLAUSG7_1468, A0A8D6PW53)
  1-(5-phospho-beta-D-ribosyl)-ATP + H2O = 1-(5-phospho-beta-D-ribosyl)-5'-AMP + diphosphate + H(+) [RHEA:22828]
Step 3 of 9: phosphoribosyl-AMP cyclohydrolase (EC 3.5.4.19). Genes: hisI (MLAUSG7_0639, A0A8D6SZH7)
  1-(5-phospho-beta-D-ribosyl)-5'-AMP + H2O = 1-(5-phospho-beta-D-ribosyl)-5-[(5-phospho-beta-D-ribosylamino)methylideneamino]imidazole-4-carboxamide [RHEA:20049]
Step 4 of 9: 1-(5-phosphoribosyl)-5-[(5-phosphoribosylamino)methylideneamino]imidazole-4-carboxamide isomerase (EC 5.3.1.16). Genes: hisA (MLAUSG7_1339, A0A8D6PTG5)
  1-(5-phospho-beta-D-ribosyl)-5-[(5-phospho-beta-D-ribosylamino)methylideneamino]imidazole-4-carboxamide = 5-[(5-phospho-1-deoxy-D-ribulos-1-ylimino)methylamino]-1-(5-phospho-beta-D-ribosyl)imidazole-4-carboxamide [RHEA:15469]
Step 5 of 9: imidazole glycerol-phosphate synthase (EC 4.3.2.10). Genes: hisF (MLAUSG7_0706, A0A8D6SX56)
  5-[(5-phospho-1-deoxy-D-ribulos-1-ylimino)methylamino]-1-(5-phospho-beta-D-ribosyl)imidazole-4-carboxamide + L-glutamine = D-erythro-1-(imidazol-4-yl)glycerol 3-phosphate + 5-amino-1-(5-phospho-beta-D-ribosyl)imidazole-4-carboxamide + L-glutamate + H(+) [RHEA:24793]
Step 5 of 9: imidazole glycerol-phosphate synthase (EC 4.3.2.10); glutaminase (EC 3.5.1.2). Genes: hisH (MLAUSG7_0112, A0A8D6PWJ1)
  5-[(5-phospho-1-deoxy-D-ribulos-1-ylimino)methylamino]-1-(5-phospho-beta-D-ribosyl)imidazole-4-carboxamide + L-glutamine = D-erythro-1-(imidazol-4-yl)glycerol 3-phosphate + 5-amino-1-(5-phospho-beta-D-ribosyl)imidazole-4-carboxamide + L-glutamate + H(+) [RHEA:24793]
  L-glutamine + H2O = L-glutamate + NH4(+) [RHEA:15889]
Step 6 of 9: imidazoleglycerol-phosphate dehydratase (EC 4.2.1.19). Genes: hisB (MLAUSG7_0628, A0A8D6PQZ5)
  D-erythro-1-(imidazol-4-yl)glycerol 3-phosphate = 3-(imidazol-4-yl)-2-oxopropyl phosphate + H2O [RHEA:11040]
Step 7 of 9: histidinol-phosphate transaminase (EC 2.6.1.9). Genes: hisC (MLAUSG7_0168, A0A8D6STR9)
  L-histidinol phosphate + 2-oxoglutarate = 3-(imidazol-4-yl)-2-oxopropyl phosphate + L-glutamate [RHEA:23744]
Step 9 of 9: histidinol dehydrogenase (EC 1.1.1.23). Genes: hisD (MLAUSG7_1233, A0A8D6SY96)
  L-histidinol + 2 NAD(+) + H2O = L-histidine + 2 NADH + 3 H(+) [RHEA:20641]
